Organism: Spirodela polyrhiza
Source: MapMan bin assignment (MapMan store resource 545)

Genes assigned to this bin (5):
spipo11g0022900, spipo17g0013100, spipo16g0011000, spipo6g0037800, spipo3g0062300

MapMan bin: RNA biosynthesis > transcriptional regulation > transcription factor (SRS)
Identifier: 15.5.44
Parent bin: RNA biosynthesis > transcriptional regulation
